Organism: Oryza sativa Japonica Group

Receptors in cell-cell communication lists:
1. C7J409: listed by PlantPhoneDB; from orthologs
2. Os01g0364100: listed by PlantPhoneDB; from orthologs
3. Os02g0111600: listed by PlantPhoneDB; from orthologs
4. Os02g0807800: listed by PlantPhoneDB; from orthologs
5. Os03g0225700: listed by PlantPhoneDB; from orthologs
6. Os06g0170100: listed by PlantPhoneDB; from orthologs
7. Os06g0705200: listed by PlantPhoneDB; from orthologs
8. Os09g0561600: listed by PlantPhoneDB; from orthologs
9. Os09g0562600: listed by PlantPhoneDB; from orthologs
10. Q0DJ78: listed by PlantPhoneDB; from orthologs
11. Q0J111: listed by PlantPhoneDB; from orthologs
12. Q0J4N7: listed by PlantPhoneDB; from orthologs
13. Q0J9H6: listed by PlantPhoneDB; from orthologs
14. Q5VSC1: listed by PlantPhoneDB; from orthologs
15. Q5W6V9: listed by PlantPhoneDB; from orthologs
16. Q5Z8A9: listed by PlantPhoneDB; from orthologs
17. Q5Z8U0: listed by PlantPhoneDB; from orthologs
18. Q653C0: listed by PlantPhoneDB; from orthologs
19. Q653D0: listed by PlantPhoneDB; from orthologs
20. Q653D1: listed by PlantPhoneDB; from orthologs
21. Q6K1S9: listed by PlantPhoneDB; from orthologs
22. Q6K4J3: listed by PlantPhoneDB; from orthologs
23. Q6Z8Y6: listed by PlantPhoneDB; from orthologs
24. Q6ZK05: listed by PlantPhoneDB; from orthologs
25. Q6ZK06: listed by PlantPhoneDB; from orthologs
26. Q7XKV8: listed by PlantPhoneDB; from orthologs
27. Q7XMP2: listed by PlantPhoneDB; from orthologs
28. Q84SY9: listed by PlantPhoneDB; from orthologs

Ligand: Q67IT1